Organism: Mycobacterium botniense. Proteins placed by automatic annotation (unreviewed entries).

Sub-pathway: IMP from hypoxanthine
Step 1 of 1: hypoxanthine phosphoribosyltransferase (EC 2.4.2.8). Genes: hpt (MBOT_15470, A0A7I9XWL1)
  GMP + diphosphate = guanine + 5-phospho-alpha-D-ribose 1-diphosphate [RHEA:25424]
  IMP + diphosphate = hypoxanthine + 5-phospho-alpha-D-ribose 1-diphosphate [RHEA:17973]

Pathway: IMP biosynthesis via salvage pathway (purine metabolism) in Mycobacterium botniense.
